Target: Hcst
Organism: Rattus norvegicus (translated from human by orthology)
Evidence: text mining, prediction, high-throughput screens or automatic expansion of pathway diagrams; not curated as such by hand
Identifier: Q6X9T8
Protein name: Hematopoietic cell signal transducer

Text-mined or predicted regulation:
- Transcription factors without a cited paper, each regulates transcription of Hcst: A0A0G2JXN7, A0A8I5ZMQ8, A6J8V5, A6JIQ4, Batf, Bcl11a, Bclaf1, Chd2, E2f6, Ebf1, Egr1, Mef2a, Mef2c, Nfkb1, Nrf1, Pax5, Rad21, Rxra, Smc3, Sp1, Spi1, Tbp, Tcf12, Usf2, Wrnip1, Yy1, Zeb1 [ENCODE-distal]; Ets1 [PAZAR, DoRothEA confidence D]